Pathway: Bacterial secretion system - Microbacterium paludicola
KEGG pathway mpal03070
Organism: Microbacterium paludicola (Prokaryotes > Bacteria > Actinomycetota > Microbacterium)
Projected from a reference pathway through KEGG orthologs, so not all of it need apply to this organism.
Class: Environmental Information Processing > Membrane transport

Gram-negative bacteria secrete a wide range of proteins whose functions include biogenesis of organelles, such as pilli and flagella, nutrient acquisition, virulence, and efflux of drugs and other toxins. Six distinct secretion systems have been shown to mediate protein export through the inner and outer membranes of Gram-negative bacteria. These pathways are highly conserved throughout the Gram-negative bacterial species. In Gram-positive bacteria, secreted proteins are commonly translocated across the single membrane by the Sec pathway or the two-arginine (Tat) pathway.

Genes
* BO218_04400: protein-export membrane protein SecD [K03072]
* BO218_04395: preprotein translocase subunit SecF [K03074]
* BO218_06750: preprotein translocase subunit SecE [K03073]
* BO218_05025: preprotein translocase subunit SecG [K03075]
* BO218_13170: preprotein translocase subunit SecY [K03076]
* BO218_04405: preprotein translocase subunit YajC [K03210]
* BO218_11065: membrane protein insertase YidC [K03217]
* BO218_07345: preprotein translocase YidC [K03217]
* BO218_15185: preprotein translocase subunit SecA [K03070; EC 7.4.2.8]
* BO218_03675: signal recognition particle-docking protein FtsY [K03110]
* BO218_03645: signal recognition particle protein [K03106; EC 3.6.5.4]
* BO218_02735: Sec-independent protein translocase TatA [K03116]
* BO218_02330: Sec-independent protein translocase TatB [K03117]
* BO218_02730: twin arginine-targeting protein translocase TatC [K03118]
